A KEGG organism pathway
Organism: Acanthamoeba castellanii (Eukaryotes > Protists > Amoebozoa > Acanthamoeba)
Genes are placed on KEGG's reference pathway by orthology. The organism may not use every step.

[Reaction sequence 1]
Step 1: UDP-glucose => UDP-glucuronate. UDP-glucose + H2O + 2 NAD+ <=> UDP-glucuronate + 2 NADH + 2 H+ (R00286, EC 1.1.1.22). Catalysed by UDPglucose 6-dehydrogenase: ACA1_139810.
Step 2: UDP-glucuronate <=> UDP-D-galacturonate (R01385, EC 5.1.3.6). Catalysed by UDP-glucuronate 4-epimerase: ACA1_042280.

[Reaction sequence 2 (genes listed for only part of it)]
Step 1: D-Glucose 1-phosphate => UDP-glucose. UTP + D-Glucose 1-phosphate <=> Diphosphate + UDP-glucose (R00289, EC 2.7.7.9). Catalysed by UTP--glucose-1-phosphate uridylyltransferase: ACA1_036900, ACA1_187280, ACA1_222730.
Step 2: UDP-glucose => UDP-glucuronate. Reaction R00286 (ACA1_139810), as in step 1 of reaction sequence 1.
Step 3: UDP-glucuronate <=> beta-D-Glucuronoside. Reaction R01383. No gene is listed for this step.
Step 4: beta-D-Glucuronoside => D-Glucuronate. H2O + beta-D-Glucuronoside <=> D-Glucuronate + Alcohol (R01478, EC 3.2.1.31). Catalysed by beta-glucuronidase: ACA1_089330, ACA1_089760.
Step 5: D-Glucuronate <=> L-Gulonate. L-Gulonate + NADP+ <=> D-Glucuronate + NADPH + H+ (R01481, EC 1.1.1.2). Catalysed by alcohol dehydrogenase (NADP+): ACA1_050180, ACA1_054920, ACA1_071120.
Step 6: L-Gulonate <=> L-Gulono-1,4-lactone. Reaction R02933. No gene is listed for this step.
Step 7: L-Gulono-1,4-lactone => Ascorbate. L-Gulono-1,4-lactone + Oxygen <=> L-xylo-Hexulonolactone + Hydrogen peroxide (R03184, EC 1.1.3.8). Catalysed by L-gulonolactone oxidase: ACA1_367390. Then: Ascorbate <=> L-xylo-Hexulonolactone (R00647). Non-enzymatic. Alternatively: L-Gulono-1,4-lactone + Oxygen <=> Ascorbate + Hydrogen peroxide (R10053, EC 1.1.3.8). Catalysed by L-gulonolactone oxidase: ACA1_367390.

[Further reactions]
* myo-Inositol => D-Glucuronate. myo-Inositol + Oxygen <=> D-Glucuronate + H2O (R01184, EC 1.13.99.1). Catalysed by inositol oxygenase: ACA1_031960.
* GDP-mannose <=> GDP-L-galactose (R00889, EC 5.1.3.18). Catalysed by GDP-D-mannose 3', 5'-epimerase: ACA1_183570.
* beta-L-Galactose 1-phosphate => L-Galactose. beta-L-Galactose 1-phosphate + H2O <=> L-Galactose + Orthophosphate (R07674, EC 3.1.3.93). Catalysed by inositol-phosphate phosphatase / L-galactose 1-phosphate phosphatase: ACA1_065900, ACA1_149190.
* D-Glucuronolactone <=> D-Glucarate. D-Glucuronolactone + NAD+ + 2 H2O <=> D-Glucarate + NADH + H+ (R02957, EC 1.2.1.3). Catalysed by aldehyde dehydrogenase (NAD+): ACA1_012270, ACA1_049990, ACA1_173970, ACA1_280650; aldehyde dehydrogenase family 7 member A1: ACA1_164050.
* 2,5-Dioxopentanoate <=> 2-Oxoglutarate. 2,5-Dioxopentanoate + NADP+ + H2O <=> 2-Oxoglutarate + NADPH + H+ (R00264, EC 1.2.1.3). Catalysed by aldehyde dehydrogenase (NAD+): ACA1_012270, ACA1_049990, ACA1_173970, ACA1_280650.
* GDP-mannose <=> GDP-L-gulose (R07672, EC 5.1.3.18). Catalysed by GDP-D-mannose 3', 5'-epimerase: ACA1_183570.
* GDP-L-gulose <=> GDP-L-galactose (R07673, EC 5.1.3.-). Catalysed by GDP-D-mannose 3', 5'-epimerase: ACA1_183570.

This pathway is Ascorbate and aldarate metabolism - Acanthamoeba castellanii.
KEGG pathway acan00053
Class: Metabolism > Carbohydrate metabolism

[Modules complete in this genome]
* UDP-GlcA/GalA biosynthesis, UDP-Glc => UDP-GlcA => UDP-GalA (M00999)
